MapMan bin: Vesicle trafficking > post-Golgi trafficking > clathrin coated vesicle (CCV) machinery > AP-3 cargo adaptor complex > small subunit sigma (AP3S)
Species: Vanilla planifolia
Database: MapMan bin assignment (PLAZA 5.0)
Identifier: 22.3.1.4.4
Parent bin: Vesicle trafficking > post-Golgi trafficking > clathrin coated vesicle (CCV) machinery > AP-3 cargo adaptor complex

Genes assigned to this bin (1):
- HPP92_023609
